A KEGG organism pathway
Organism: Kluyvera intermedia (Prokaryotes > Bacteria > Enterobacteria > Kluyvera)
Projected from a reference pathway through KEGG orthologs, so not all of it need apply to this organism.

Genes:
mfd_1 (NCTC12125_01790): Transcription-repair-coupling factor [K03723; EC 5.6.2.4]
mfd_2 (NCTC12125_01791): Transcription-repair-coupling factor [K03723; EC 5.6.2.4]
uvrA (NCTC12125_03430): Excinuclease ABC subunit A [K03701]
uvrB_1 (NCTC12125_02206): Excinuclease ABC subunit B [K03702]
uvrC (NCTC12125_00807): Excinuclease ABC subunit C [K03703]
uvrD (NCTC12125_03580): DNA helicase II [K03657; EC 5.6.2.4]
polA (NCTC12125_03734): DNA polymerase I [K02335; EC 2.7.7.7]
ligA_1 (NCTC12125_00295): DNA ligase [K01972; EC 6.5.1.2]
ligB (NCTC12125_03916): DNA ligase B [K01972; EC 6.5.1.2]

This pathway is Nucleotide excision repair - Kluyvera intermedia.
KEGG pathway kie03420
Class: Genetic Information Processing > Replication and repair

Nucleotide excision repair (NER) is a mechanism to recognize and repair bulky DNA damage caused by compounds, environmental carcinogens, and exposure to UV-light. In humans hereditary defects in the NER pathway are linked to at least three diseases: xeroderma pigmentosum (XP), Cockayne syndrome (CS), and trichothiodystrophy (TTD). The repair of damaged DNA involves at least 30 polypeptides within two different sub-pathways of NER known as transcription-coupled repair (TCR-NER) and global genome repair (GGR-NER). TCR refers to the expedited repair of lesions located in the actively transcribed strand of genes by RNA polymerase II (RNAP II). In GGR-NER the first step of damage recognition involves XPC-hHR23B complex together with XPE complex (in prokaryotes, uvrAB complex). The following steps of GGR-NER and TCR-NER are similar.
